A KEGG organism pathway
Organism: Sulfurimonas xiamenensis (Prokaryotes > Bacteria > Campylobacterota > Sulfurimonas)
Genes are placed on KEGG's reference pathway by orthology. The organism may not use every step.
Only part of this genome's gene assignments is listed here.

Genes:
- dnaK (FJR47_07630): molecular chaperone DnaK [K04043]
- groL (FJR47_02795): chaperonin GroEL [K04077; EC 5.6.1.7]
- htpG (FJR47_05825): molecular chaperone HtpG [K04079]

This pathway is Integrated stress response (ISR) signaling pathway - Sulfurimonas xiamenensis.
KEGG pathway suln04156
Class: Cellular Processes > Cell growth and death
